Organism: Xaviernesmea oryzae. Proteins placed by automatic annotation (unreviewed entries).

Sub-pathway: L-tryptophan from chorismate
Step 1 of 5: anthranilate synthase (EC 4.1.3.27). Genes: BJF93_11910 (A0A1Q9AVD8)
  chorismate + L-glutamine = anthranilate + pyruvate + L-glutamate + H(+) [RHEA:21732]
Step 2 of 5: anthranilate phosphoribosyltransferase (EC 2.4.2.18). Genes: trpD (BJF93_09415, A0A1Q9AWM5)
  N-(5-phospho-beta-D-ribosyl)anthranilate + diphosphate = 5-phospho-alpha-D-ribose 1-diphosphate + anthranilate [RHEA:11768]
Step 3 of 5: phosphoribosylanthranilate isomerase (EC 5.3.1.24). Genes: trpF (BJF93_15890, A0A1Q9AYC8)
  N-(5-phospho-beta-D-ribosyl)anthranilate = 1-(2-carboxyphenylamino)-1-deoxy-D-ribulose 5-phosphate [RHEA:21540]
Step 4 of 5: indole-3-glycerol-phosphate synthase (EC 4.1.1.48). Genes: trpC (BJF93_09410, A0A1Q9AWM6)
  1-(2-carboxyphenylamino)-1-deoxy-D-ribulose 5-phosphate + H(+) = (1S,2R)-1-C-(indol-3-yl)glycerol 3-phosphate + CO2 + H2O [RHEA:23476]
Step 5 of 5: tryptophan synthase (EC 4.2.1.20). Genes: trpA (BJF93_15900, A0A1Q9AY79), trpB (BJF93_15895, A0A1Q9AYC4)
  (1S,2R)-1-C-(indol-3-yl)glycerol 3-phosphate + L-serine = D-glyceraldehyde 3-phosphate + L-tryptophan + H2O [RHEA:10532]

Pathway: L-tryptophan biosynthesis (amino-acid biosynthesis) in Xaviernesmea oryzae.
